Pathway: MAPK signaling pathway - Caenorhabditis remanei (nematode)
KEGG pathway crq04010
Organism: Caenorhabditis remanei (nematode) (Eukaryotes > Animals > other Ecdysozoa > Nematodes)
Derived from the reference map by orthology, which does not show that the pathway is active here.
Class: Environmental Information Processing > Signal transduction

The mitogen-activated protein kinase (MAPK) cascade is a highly conserved module that is involved in various cellular functions, including cell proliferation, differentiation and migration. Mammals express at least four distinctly regulated groups of MAPKs, extracellular signal-related kinases (ERK)-1/2, Jun amino-terminal kinases (JNK1/2/3), p38 proteins (p38alpha/beta/gamma/delta) and ERK5, that are activated by specific MAPKKs: MEK1/2 for ERK1/2, MKK3/6 for the p38, MKK4/7 (JNKK1/2) for the JNKs, and MEK5 for ERK5. Each MAPKK, however, can be activated by more than one MAPKKK, increasing the complexity and diversity of MAPK signalling. Presumably each MAPKKK confers responsiveness to distinct stimuli. For example, activation of ERK1/2 by growth factors depends on the MAPKKK c-Raf, but other MAPKKKs may activate ERK1/2 in response to pro-inflammatory stimuli.

Interactions and regulation (reference wiring, genes placed by orthology)
  Key: -> activation, -| inhibition, => induced expression, =| repressed expression, --- binding, -+- dissociation, ..> indirect effect, -/- lost interaction, ... state change.
  3',5'-Cyclic AMP -> GCK72_014367 [RAPGEF2]; GCK72_003564 [PKA]/GCK72_025067 [PKA]
  GCK72_014367 [RAPGEF2] -> GCK72_014122 [KRAS]/GCK72_006680 [RRAS2]/GCK72_010037 [MRAS]
  GCK72_014122 [KRAS]/GCK72_006680 [RRAS2]/GCK72_010037 [MRAS] -> GCK72_013744 [BRAF]
  GCK72_013744 [BRAF] phosphorylates GCK72_000914 [MAP2K1]
  GCK72_000914 [MAP2K1] phosphorylates GCK72_009059 [ERK]/GCK72_009201 [ERK]
  GCK72_009059 [ERK]/GCK72_009201 [ERK] --- GCK72_016631 [LAMTOR3]
  GCK72_009059 [ERK]/GCK72_009201 [ERK] phosphorylates GCK72_005511 [MKNK] and GCK72_016672 [MAX]/GCK72_025483 [MAX]
  GCK72_016631 [LAMTOR3] --- GCK72_000914 [MAP2K1]
  GCK72_005511 [MKNK] phosphorylates GCK72_025635 [ATF4]
  GCK72_003564 [PKA]/GCK72_025067 [PKA] phosphorylates GCK72_013389 [RAP1A]
  GCK72_013389 [RAP1A] -> GCK72_013744 [BRAF]
  Diacylglycerol -> GCK72_023287 [PRKCA]; GCK72_003564 [PKA]/GCK72_025067 [PKA]
  GCK72_023287 [PRKCA] phosphorylates GCK72_014122 [KRAS]/GCK72_006680 [RRAS2]/GCK72_010037 [MRAS]
  GCK72_010718 [FGF] -> GCK72_003626 [EGFR]/GCK72_023687 [FLT1]/GCK72_024607 [MET]
  GCK72_019403 [SOS] --- GCK72_024725 [GRB2]/GCK72_024875 [GRB2]/GCK72_018174 [GRB2]
  GCK72_019403 [SOS] -> GCK72_014122 [KRAS]/GCK72_006680 [RRAS2]/GCK72_010037 [MRAS]
  GCK72_024725 [GRB2]/GCK72_024875 [GRB2]/GCK72_018174 [GRB2] --- GCK72_003626 [EGFR]/GCK72_023687 [FLT1]/GCK72_024607 [MET]
  GCK72_005993 [DUSP2S]/GCK72_013768 [DUSP2S] -| GCK72_009059 [ERK]/GCK72_009201 [ERK] (dephosphorylation)
  GCK72_007954 [HSPA1_6_8] group (GCK72_007954 [HSPA1_6_8], GCK72_009824 [HSPA1_6_8], GCK72_010265 [HSPA1_6_8], GCK72_010266 [HSPA1_6_8], GCK72_010335 [HSPA1_6_8], GCK72_010336 [HSPA1_6_8], GCK72_012046 [HSPA1_6_8], GCK72_012055 [HSPA1_6_8], GCK72_001401 [HSPA1_6_8], GCK72_000511 [HSPA1_6_8]) -| GCK72_013798 [JNK]/GCK72_016155 [JNK]
  GCK72_013798 [JNK]/GCK72_016155 [JNK] --- GCK72_016339 [CRK]
  GCK72_013278 [RAC1] group (GCK72_013278 [RAC1], GCK72_023804 [RAC1], GCK72_016414 [CDC42], GCK72_006563 [CDC42]) -> GCK72_024507 [PAK1]/GCK72_005248 [PAK1]
  GCK72_018477 [MAP3K9] phosphorylates GCK72_024779 [MAP2K7]
  GCK72_024779 [MAP2K7] phosphorylates GCK72_013798 [JNK]/GCK72_016155 [JNK]
  GCK72_005993 [DUSP2S]/GCK72_013768 [DUSP2S] -| GCK72_013798 [JNK]/GCK72_016155 [JNK]; GCK72_014749 [P38]/GCK72_014748 [P38]/GCK72_014747 [P38] (dephosphorylation)
  GCK72_014749 [P38]/GCK72_014748 [P38]/GCK72_014747 [P38] phosphorylates GCK72_016672 [MAX]/GCK72_025483 [MAX] and GCK72_015742 [MAPKAPK2]
  GCK72_015742 [MAPKAPK2] phosphorylates GCK72_025635 [ATF4]
  GCK72_025668 [MAP3K7IP1] -> GCK72_000705 [MAP3K7]
  GCK72_000705 [MAP3K7] phosphorylates GCK72_024854 [MAP2K6]
  GCK72_024854 [MAP2K6] phosphorylates GCK72_014749 [P38]/GCK72_014748 [P38]/GCK72_014747 [P38]
  GCK72_001535 [MAP3K13] phosphorylates GCK72_024779 [MAP2K7]
  GCK72_009893 [ZAK] phosphorylates GCK72_024779 [MAP2K7]
  GCK72_017570 [AKT] -| GCK72_024350 [MAP2K4]/GCK72_023507 [MAP2K4] (phosphorylation)
  GCK72_024350 [MAP2K4]/GCK72_023507 [MAP2K4] --- GCK72_016339 [CRK]; GCK72_016359 [FLNA]; GCK72_022237 [ARRB]
  GCK72_024350 [MAP2K4]/GCK72_023507 [MAP2K4] phosphorylates GCK72_013798 [JNK]/GCK72_016155 [JNK]
  GCK72_001010 [MAP3K4] -> GCK72_024854 [MAP2K6] (phosphorylation)
  GCK72_010799 [TAO] -> GCK72_024854 [MAP2K6] (phosphorylation)
  GCK72_016427 [PPM1B] -| GCK72_000705 [MAP3K7] (dephosphorylation)

Genes
  GCK72_024862: hypothetical protein [K04854]
  GCK72_003564: hypothetical protein [K04345; EC 2.7.11.11]
  GCK72_025067: hypothetical protein [K04345; EC 2.7.11.11]
  GCK72_023287: hypothetical protein [K02677; EC 2.7.11.13]
  GCK72_023268: hypothetical protein [K04346]
  GCK72_015004: hypothetical protein [K04348; EC 3.1.3.16]
  GCK72_016728: hypothetical protein [K06268]
  GCK72_014367: hypothetical protein [K08018]
  GCK72_013389: hypothetical protein [K04353]
  GCK72_010718: hypothetical protein [K04358]
  GCK72_003626: hypothetical protein [K04361; EC 2.7.10.1]
  GCK72_023687: hypothetical protein [K05096; EC 2.7.10.1]
  GCK72_024607: hypothetical protein [K05099; EC 2.7.10.1]
  GCK72_024725: hypothetical protein [K04364]
  GCK72_024875: hypothetical protein [K04364]
  GCK72_018174: hypothetical protein [K04364]
  GCK72_019403: hypothetical protein [K03099]
  GCK72_014122: hypothetical protein [K07827]
  GCK72_006680: hypothetical protein [K07830]
  GCK72_010037: hypothetical protein [K07831]
  GCK72_013744: hypothetical protein [K04365; EC 2.7.11.1]
  GCK72_000914: hypothetical protein [K04368; EC 2.7.12.2]
  GCK72_016631: hypothetical protein [K04370]
  GCK72_009059: hypothetical protein [K04371; EC 2.7.11.24]
  GCK72_009201: hypothetical protein [K04371; EC 2.7.11.24]
  GCK72_005511: hypothetical protein [K04372; EC 2.7.11.1]
  GCK72_025635: hypothetical protein [K04374]
  GCK72_013278: hypothetical protein [K04392]
  GCK72_023804: hypothetical protein [K04392]
  GCK72_016414: hypothetical protein [K04393]
  GCK72_006563: hypothetical protein [K04393]
  GCK72_025668: hypothetical protein [K04403]
  GCK72_014573: hypothetical protein [K04405]
  GCK72_024507: hypothetical protein [K04409; EC 2.7.11.1]
  GCK72_005248: hypothetical protein [K04409; EC 2.7.11.1]
  GCK72_024235: hypothetical protein [K04412]
  GCK72_018477: hypothetical protein [K04417; EC 2.7.11.25]
  GCK72_001535: hypothetical protein [K04422; EC 2.7.11.25]
  GCK72_009893: hypothetical protein [K04424; EC 2.7.11.25]
  GCK72_000705: hypothetical protein [K04427; EC 2.7.11.25]
  GCK72_001010: hypothetical protein [K04428; EC 2.7.11.25]
  GCK72_010799: hypothetical protein [K04429; EC 2.7.11.1]
  GCK72_024350: hypothetical protein [K04430; EC 2.7.12.2]
  GCK72_023507: hypothetical protein [K04430; EC 2.7.12.2]
  GCK72_024779: hypothetical protein [K04431; EC 2.7.12.2]
  GCK72_024854: hypothetical protein [K04433; EC 2.7.12.2]
  GCK72_016359: hypothetical protein [K04437]
  GCK72_016339: hypothetical protein [K04438]
  GCK72_022237: hypothetical protein [K04439]
  GCK72_013798: hypothetical protein [K04440; EC 2.7.11.24]
  GCK72_016155: hypothetical protein [K04440; EC 2.7.11.24]
  GCK72_014749: hypothetical protein [K04441; EC 2.7.11.24]
  GCK72_014748: hypothetical protein [K04441; EC 2.7.11.24]
  GCK72_014747: hypothetical protein [K04441; EC 2.7.11.24]
  GCK72_015742: hypothetical protein [K04443; EC 2.7.11.1]
  GCK72_016672: hypothetical protein [K04453]
  GCK72_025483: hypothetical protein [K04453]
  GCK72_017570: hypothetical protein [K04456; EC 2.7.11.1]
  GCK72_005993: hypothetical protein [K04459; EC 3.1.3.16, 3.1.3.48]
  GCK72_013768: hypothetical protein [K04459; EC 3.1.3.16, 3.1.3.48]
  GCK72_021561: hypothetical protein [K04460; EC 3.1.3.16]
  GCK72_016427: hypothetical protein [K04461; EC 3.1.3.16]
  GCK72_007954: hypothetical protein [K03283]
  GCK72_009824: hypothetical protein [K03283]
  GCK72_010265: hypothetical protein [K03283]
  GCK72_010266: hypothetical protein [K03283]
  GCK72_010335: hypothetical protein [K03283]
  GCK72_010336: hypothetical protein [K03283]
  GCK72_012046: hypothetical protein [K03283]
  GCK72_012055: hypothetical protein [K03283]
  GCK72_001401: hypothetical protein [K03283]
  GCK72_000511: hypothetical protein [K03283]
  GCK72_005954: hypothetical protein [K04464; EC 2.7.11.24]
